CDP-diacylglycerol biosynthesis in Dethiosulfatarculus sandiegensis

Class: Phospholipid metabolism. Proteins placed by automatic annotation (unreviewed entries).

Sub-pathway: CDP-diacylglycerol from sn-glycerol 3-phosphate
Step 2 of 3: 1-acylglycerol-3-phosphate O-acyltransferase (EC 2.3.1.51). Genes: X474_04290 (A0A0D2HYF3), X474_01725 (A0A0D2K353)
  a 1-acyl-sn-glycero-3-phosphate + an acyl-CoA = a 1,2-diacyl-sn-glycero-3-phosphate + CoA [RHEA:19709]
Step 3 of 3: phosphatidate cytidylyltransferase (EC 2.7.7.41). Genes: X474_21360 (A0A0D2J8M5)
  a 1,2-diacyl-sn-glycero-3-phosphate + CTP + H(+) = a CDP-1,2-diacyl-sn-glycerol + diphosphate [RHEA:16229]
